cellulose biosynthesis

Organism: Theobroma cacao
Source: CocoaCyc enzyme list, placed on PMN pathways by enzyme name (computationally predicted pathway/genome database)

Identifier: PWY-1001
Pathway class: Primary Cell Wall; Polysaccharide Biosynthesis; Secondary Cell Wall
Evidence in the reference record: experimental

Summary (from the reference record of this pathway):
Cellulose is present universally in the cell walls of plants. It accounts for about 20% (by weight) of the primary cell walls and about 50% of the secondary cell walls. The primary structure of cellulose is a linear array of D-glucose joined by beta (1,4) glycosyl linkage. The biosynthesis of cellulose is catalyzed by the cellulose synthase enzyme complex which is visualized as rosettes located in the plasma membrane. It is proposed that each rosette is composed of six subunits, and each rosette subunit in turn is composed of 6 cellulose synthases. Each individual cellulose synthase catalyzes the formation of one glucan chain which then associates with neighbor chains of the same rosette to form cellulose microfibrils [PMID 12514238]. In Arabidopsis, at least six cellulose synthase genes were shown to be required in cellulose synthesis. CesA1, CesA3, and CesA6 are involved in cellulose biosynthesis in the primary walls. CesA4, CesA7, and CesA8 are involved in cellulose synthesis in the secondary walls. Mutant and mutant complementation analysis indicate that these isoforms of cellulose synthase are not functionally redundant. UDP-glucose channeled from sucrose degradation is the substrate for cellulose synthesis. It was hypothesized that cellulose synthesis needs a primer. Recent work in cotton has shown that sitosterol-beta-glucose can serve as a primer. UDP-glucose can be used to form sterol cellodextrins from sitosterol-beta-glucose, presumably catalyzed by a cellulose synthase [PMID 11778054]. In addition to cellulose synthase, endo-1,4-beta-glucanase is also required in cellulose biosynthesis. It is possibly involved in trimming off defective glucans from the growing microfibrils, or cleaving off the sitosterol-beta-glucose primer from the growing glucan chains [PMID 11351091].

Steps:
1. UDP-α-D-glucose + cellulose => cellulose + UDP (EC 2.4.1.12; CELLULOSE-SYNTHASE-UDP-FORMING-RXN)
   enzyme: cellulose synthase, encoded by Thecc.07G011400, Thecc.08G155100, Thecc.07G011100, Thecc.07G010500, Thecc.07G011200, Thecc.05G249200, Thecc.03G301700, Thecc.01G176900, Thecc.05G248800, Thecc.03G301600, Thecc.09G151700, Thecc.05G158100, Thecc.01G176800, Thecc.05G249300, Thecc.08G096700, Thecc.05G249000, Thecc.03G112200, Thecc.05G249100, Thecc.01G177000, Thecc.01G410600, Thecc.01G118400, Thecc.03G302200, Thecc.05G249400, Thecc.03G301900, Thecc.01G252400, Thecc.05G248900, Thecc.03G302100, Thecc.04G248200, Thecc.04G248600, Thecc.09G150500, Thecc.04G248300, Thecc.04G248400, Thecc.06G166900, Thecc.04G248500, Thecc.04G248000

Genes (35): Thecc.07G011400, Thecc.08G155100, Thecc.07G011100, Thecc.07G010500, Thecc.07G011200, Thecc.05G249200, Thecc.03G301700, Thecc.01G176900, Thecc.05G248800, Thecc.03G301600, Thecc.09G151700, Thecc.05G158100, Thecc.01G176800, Thecc.05G249300, Thecc.08G096700, Thecc.05G249000, Thecc.03G112200, Thecc.05G249100, Thecc.01G177000, Thecc.01G410600, Thecc.01G118400, Thecc.03G302200, Thecc.05G249400, Thecc.03G301900, Thecc.01G252400, Thecc.05G248900, Thecc.03G302100, Thecc.04G248200, Thecc.04G248600, Thecc.09G150500, Thecc.04G248300, Thecc.04G248400, Thecc.06G166900, Thecc.04G248500, Thecc.04G248000
